Urea degradation in Streptomyces rubrolavendulae

Class: Nitrogen metabolism. Proteins placed by automatic annotation (unreviewed entries).

Sub-pathway: CO(2) and NH(3) from urea (urease route)
Step 1 of 1: urease (EC 3.5.1.5). Genes: ureA (A4G23_04085, A0A1D8G6Z8), ureC (A4G23_04086, A0A1D8G715)
  urea + 2 H2O + H(+) = hydrogencarbonate + 2 NH4(+) [RHEA:20557]
